Transport, Outer Membrane in Nitrobacter vulgaris Ab1
Subsystem of EMBL GEMs Nitrobacter vulgaris Ab1, a genome-scale metabolic model of Nitrobacter vulgaris Ab1. It holds 15 reactions and 5 genes.
The model file names no subsystems; reactions are grouped by the subsystem or pathway that their identifiers have in BiGG, VMH, KEGG or MetaCyc, so a group may be only a fragment of its pathway.

- 4-Hydroxybenzoate [extracellular space] ⇌ 4-Hydroxybenzoate [periplasm]. 4-Hydroxybenzoate transport (extracellular), encoded by WP_079445272.1.
- Arsenate [extracellular space] ⇌ Arsenate [periplasm]. Arsenate transporter (extracellular to periplasm), encoded by WP_079445272.1.
- Benzyl alcohol [periplasm] ⇌ Benzyl alcohol [extracellular space]. Benzyl alcohol transport via diffusion (extraorganism to periplasm), encoded by WP_079445272.1.
- Benzoate [extracellular space] ⇌ Benzoate [periplasm]. Benzoate transport via diffusion (extracellular to periplasm), encoded by WP_079445272.1.
- Chromate [extracellular space] ⇌ Chromate [periplasm]. Cromate transport via diffusion (extracellular to periplasm), encoded by WP_079445272.1.
- Fe-enterobactin [extracellular space] + H+ [periplasm] → H+ [cytosol] + Fe-enterobactin [periplasm]. Fe-enterobactin transport via ton system (extracellular), no gene assigned.
- Guanine [extracellular space] ⇌ Guanine [periplasm]. Guanine transport via diffusion (extracellular to periplasm), encoded by WP_079445272.1.
- KDO(2)-lipid IV(A) [periplasm] → KDO(2)-lipid IV(A) [extracellular space]. KDO(2)-lipid IV A transport via vector (periplasm to extracellular), no gene assigned.
- Oxalate [extracellular space] ⇌ Oxalate [periplasm]. Oxalate:Formate antiporter (extracellular to periplasm), encoded by WP_079445272.1.
- H+ [periplasm] + Salmochelin-S4-Fe-III [extracellular space] → H+ [cytosol] + Salmochelin-S4-Fe-III [periplasm]. Salmochelin S4 Fe III transport via ton system extracellular, no gene assigned.
- Toluene [extracellular space] ⇌ Toluene [periplasm]. Toluene  outer membrane porin transport, encoded by WP_079445272.1.
- Novobiocin [extracellular space] ⇌ Novobiocin [periplasm]. Novobiocin transport via diffusion (extracellular to periplasm), spontaneous (no gene).
- H+ [periplasm] + Novobiocin [periplasm] → H+ [cytosol] + Novobiocin [extracellular space]. Novobiocin transport via TolC system, encoded by (WP_079446386.1 and WP_079447933.1 and WP_079448124.1) or (WP_079446386.1 and WP_079448017.1 and WP_079448124.1).
- Rifampin [extracellular space] ⇌ Rifampin [periplasm]. Rifampin transport via diffusion (extracellular to periplasm), spontaneous (no gene).
- H+ [periplasm] + Rifampin [periplasm] → H+ [cytosol] + Rifampin [extracellular space]. Rifampin transport via TolC system, encoded by (WP_079446386.1 and WP_079447933.1 and WP_079448124.1) or (WP_079446386.1 and WP_079448017.1 and WP_079448124.1).